Folate biosynthesis in Geotalea uraniireducens Rf4

Genome GCF_000016745.1 (Thermodesulfobacteriota); 7 of 9 orthologous groups present.

- FolE2, GTP cyclohydrolase II (COG1469; EC 3.5.4.16): GURA_RS20575 (WP_011940826.1, 285 aa)
  GTP + H2O = 7,8-dihydroneopterin 3'-triphosphate + formate + H(+)
- NIF3, GTP cyclohydrolase II (COG0327; EC 3.5.4.16): GURA_RS20280 (WP_011940769.1, 372 aa)
  GTP + H2O = 7,8-dihydroneopterin 3'-triphosphate + formate + H(+)
- PhoA, Alkaline phosphatase (COG1785; EC 3.1.3.1): GURA_RS14700 (WP_011939731.1, 388 aa)
  a phosphate monoester + H2O = an alcohol + phosphate
- FolK, 7,8-dihydro-6-hydroxymethylpterin-pyrophosphokinase (COG0801; EC 2.7.6.3): GURA_RS03585 (WP_041245713.1, 162 aa)
  6-hydroxymethyl-7,8-dihydropterin + ATP = (7,8-dihydropterin-6-yl)methyl diphosphate + AMP + H(+)
- FolP, Dihydropteroate synthase (COG0294; EC 2.5.1.15): GURA_RS13895 (WP_011939583.1, 284 aa)
  (7,8-dihydropterin-6-yl)methyl diphosphate + 4-aminobenzoate = 7,8-dihydropteroate + diphosphate
- FolC, Folylpolyglutamate synthase/Dihydrofolate synthase (COG0285; EC 6.3.2.12;EC 6.3.2.17): GURA_RS16675 (WP_011940099.1, 424 aa)
  7,8-dihydropteroate + L-glutamate + ATP = 7,8-dihydrofolate + ADP + phosphate + H(+); (6S)-5,6,7,8-tetrahydrofolyl-(gamma-L-Glu)(n) + L-glutamate + ATP = (6S)-5,6,7,8-tetrahydrofolyl-(gamma-L-Glu)(n+1) + ADP + phosphate + H(+)
- FolA, Dihydrofolate reductase (COG0262; EC 1.5.1.3): GURA_RS04710 (WP_011937862.1, 163 aa)
  (6S)-5,6,7,8-tetrahydrofolate + NADP(+) = 7,8-dihydrofolate + NADPH + H(+)
Not found in this genome: FolE (COG0302), FolB (COG1539)
